Tryptophan metabolism in Brachyspira aalborgi PC5587 p
Subsystem of AGORA2 Brachyspira aalborgi PC5587 p, a genome-scale metabolic model of Brachyspira aalborgi PC5587 p, version 2.01. It holds 9 reactions and 8 genes.

1. Acetyl Coenzyme A C-Acetyltransferase, EC 2.3.1.9
   2 Acetyl-CoA <=> Acetoacetyl-CoA + Coenzyme A  (cytosol)
   Genes: Brachyspira_aalborgi_PC5587_p__.RAST.CDS.1315 or Brachyspira_aalborgi_PC5587_p__.RAST.CDS.1315
   Rhea 21039; KEGG R00238; MetaNetX MNXR95194

2. anthranilate synthase, EC 4.1.3.27
   chorismate + L-glutamine => anthranilate + L-glutamate + proton + Pyruvate  (cytosol)
   Genes: Brachyspira_aalborgi_PC5587_p__.RAST.CDS.609 and Brachyspira_aalborgi_PC5587_p__.RAST.CDS.610
   MetaNetX MNXR32743

3. anthranilate phosphoribosyltransferase, EC 2.4.2.18
   anthranilate + 5-Phospho-alpha-D-ribose 1-diphosphate => Diphosphate + N-(5-Phospho-D-ribosyl)anthranilate  (cytosol)
   Genes: Brachyspira_aalborgi_PC5587_p__.RAST.CDS.608
   MetaNetX MNXR68365

4. phosphoribosylanthranilate isomerase, EC 5.3.1.24
   N-(5-Phospho-D-ribosyl)anthranilate <=> 1-(2-Carboxyphenylamino)-1-deoxy-D-ribulose 5-phosphate  (cytosol)
   Genes: Brachyspira_aalborgi_PC5587_p__.RAST.CDS.606
   MetaNetX MNXR4422

5. indole-3-glycerol-phosphate synthase, EC 4.1.1.48
   1-(2-Carboxyphenylamino)-1-deoxy-D-ribulose 5-phosphate + proton => C-(3-Indolyl)-glycerol 3-phosphate + Carbon dioxide + Water  (cytosol)
   Genes: Brachyspira_aalborgi_PC5587_p__.RAST.CDS.607
   MetaNetX MNXR3091

6. tryptophan synthase (indoleglycerol phosphate), EC 4.2.1.20
   C-(3-Indolyl)-glycerol 3-phosphate + L-serine => Glyceraldehyde 3-phosphate + Water + L-tryptophan  (cytosol)
   Genes: Brachyspira_aalborgi_PC5587_p__.RAST.CDS.605 and Brachyspira_aalborgi_PC5587_p__.RAST.CDS.604
   MetaNetX MNXR7565

7. (1S,2R)-1-C-(indol-3-yl)glycerol 3-phosphate, EC 4.2.1.20
   C-(3-Indolyl)-glycerol 3-phosphate <=> Glyceraldehyde 3-phosphate + Indole  (cytosol)
   Genes: Brachyspira_aalborgi_PC5587_p__.RAST.CDS.604 and Brachyspira_aalborgi_PC5587_p__.RAST.CDS.605
   MetaNetX MNXR9546

8. tryptophan synthase (indole), EC 4.2.1.122, 4.2.1.20
   Indole + L-serine => Water + L-tryptophan  (cytosol)
   Genes: Brachyspira_aalborgi_PC5587_p__.RAST.CDS.604 and Brachyspira_aalborgi_PC5587_p__.RAST.CDS.605

9. anthranilate synthase 2, EC 4.1.3.27
   chorismate + Ammonium => anthranilate + Water + proton + Pyruvate  (cytosol)
   Genes: Brachyspira_aalborgi_PC5587_p__.RAST.CDS.609 and Brachyspira_aalborgi_PC5587_p__.RAST.CDS.610
   MetaNetX MNXR81688

Genes: Brachyspira_aalborgi_PC5587_p__.RAST.CDS.1315, Brachyspira_aalborgi_PC5587_p__.RAST.CDS.608, Brachyspira_aalborgi_PC5587_p__.RAST.CDS.609, Brachyspira_aalborgi_PC5587_p__.RAST.CDS.610, Brachyspira_aalborgi_PC5587_p__.RAST.CDS.607, Brachyspira_aalborgi_PC5587_p__.RAST.CDS.606, Brachyspira_aalborgi_PC5587_p__.RAST.CDS.605, Brachyspira_aalborgi_PC5587_p__.RAST.CDS.604